Heparin biosynthesis in Thrips palmi

Class: Glycan metabolism. Proteins placed by automatic annotation (unreviewed entries).

Member: heparosan-N-sulfate-glucuronate 5-epimerase (EC 5.1.3.17). Genes: LOC117649391 (A0A6P8ZRZ9)
  [heparosan-N-sulfate](n) = [heparan-N-sulfate](n) [RHEA:20197]
Other members. Genes: LOC117643782 (A0A6P8YNI3)
